Amino Acid Metabolism in Agrococcus jejuensis DSM 22002
Subsystem of EMBL GEMs Agrococcus jejuensis DSM 22002, a genome-scale metabolic model of Agrococcus jejuensis DSM 22002. It holds 3 reactions and 5 genes.
The model file names no subsystems; reactions are grouped by the subsystem or pathway that their identifiers have in BiGG, VMH, KEGG or MetaCyc, so a group may be only a fragment of its pathway.

- L-Alanine + H2O + Nicotinamide adenine dinucleotide => H+ + Nicotinamide adenine dinucleotide - reduced + Ammonium + Pyruvate in the cytosol. L-alanine dehydrogenase (EC 1.4.1.1), encoded by WP_092504902.1 or WP_092505841.1.
- L-Glutamate 5-semialdehyde + H2O + Nicotinamide adenine dinucleotide => L-Glutamate + 2 H+ + Nicotinamide adenine dinucleotide - reduced in the cytosol. PUTA3 (EC 1.2.1.88), encoded by WP_092506871.1.
- N2-Acetyl-L-ornithine + L-Glutamate <=> N-Acetyl-L-glutamate + Ornithine in the cytosol. Ornithine transacetylase (EC 2.3.1.35), encoded by WP_092502001.1 or WP_092503918.1.